Glycerol degradation via glycerol kinase pathway in Cryomyces minteri

Class: Polyol metabolism. Proteins placed by automatic annotation (unreviewed entries).

Other members. Genes: B0A49_05712 (A0A4U0XKZ8), B0A49_09744 (A0A4V5NF65)
